KBase model GCF_000725425.1: Porphyrin and chlorophyll metabolism
Organism: Palaeococcus pacificus DY20341
24 reactions and 7 genes.
The model file names no subsystems; reactions are grouped by the subsystem or pathway that their identifiers have in BiGG, VMH, KEGG or MetaCyc, so a group may be only a fragment of its pathway.

1. ATP:cob(I)yrinic acid-a,c-diamide Cobeta-adenosyltransferase, EC 2.5.1.17
   ATP + H+ + Cob(I)yrinate diamide <=> Triphosphate + Adenosyl cobyrinate diamide  (cytosol)
   Genes: cobO [PAP_RS06150]
   KEGG R05220

2. ATP:cobinamide Cobeta-adenosyltransferase, EC 2.5.1.17
   ATP + H+ + Cobinamide <=> Triphosphate + Adenosyl cobinamide  (cytosol)
   Genes: cobO [PAP_RS06150]
   KEGG R07268

3. adenosylcobinamide amidohydrolase, EC 3.5.1.90
   1-Aminopropan-2-ol + Adenosylcobyric acid <=> H2O + Adenosyl cobinamide  (cytosol)
   Genes: PAP_RS03115
   KEGG R05226

4. adenosylcobyric acid:(R)-1-aminopropan-2-ol ligase (ADP-forming), EC 6.3.1.10
   ATP + 1-Aminopropan-2-ol + Adenosylcobyric acid <=> ADP + Phosphate + H+ + Adenosyl cobinamide  (cytosol)
   Genes: cbiB [PAP_RS03170]
   KEGG R07302

5. Adenosyl cobinamide kinase, EC 2.7.1.156
   ATP + Adenosyl cobinamide => ADP + H+ + Adenosyl cobinamide phosphate  (cytosol)
   KEGG R05221

6. adenosylcobyric acid:(R)-1-aminopropan-2-yl phosphate ligase, EC 6.3.1.10
   ATP + (R)-1-Aminopropan-2-yl phosphate + Adenosylcobyric acid <=> ADP + Phosphate + H+ + Adenosyl cobinamide phosphate  (cytosol)
   Genes: cbiB [PAP_RS03170]
   KEGG R06529

7. Adenosyl cobinamide phosphate guanyltransferase, EC 2.7.7.62
   GTP + Adenosyl cobinamide phosphate => PPi + H+ + Adenosylcobinamide-GDP  (cytosol)
   KEGG R05222

8. Adenosylcobalamin 5'-phosphate synthase, EC 2.7.8.26
   alpha-Ribazole + Adenosylcobinamide-GDP <=> H+ + GMP + Calomide  (cytosol)
   Genes: cobS [PAP_RS03145]
   KEGG R05223

9. adenosylcobyric acid synthase (glutamine-hydrolysing), EC 6.3.5.10
   4 H2O + 4 ATP + 4 L-Glutamine + Adenosyl cobyrinate diamide <=> 4 ADP + 4 Phosphate + 4 L-Glutamate + 4 H+ + Adenosylcobyric acid  (cytosol)
   Genes: PAP_RS03135
   KEGG R05225

10. L-Glutamate:tRNA(Glu) ligase (AMP-forming), EC 6.1.1.17, 6.1.1.24
   ATP + L-Glutamate + tRNA-Glu => PPi + AMP + H+ + L-Glutamyl-tRNA-Glu  (cytosol)
   Genes: PAP_RS02320
   KEGG R05578

11. L-glutamate-semialdehyde: NADP+ oxidoreductase(L-glutamyl-tRNA(Glu)-forming), EC 1.2.1.70
   NADPH + H+ + L-Glutamyl-tRNA-Glu => NADP + L-Glutamate1-semialdehyde + tRNA-Glu  (cytosol)
   KEGG R04109

12. (S)-4-Amino-5-oxopentanoate 4,5-aminomutase, EC 5.4.3.8
   L-Glutamate1-semialdehyde => 5-Aminolevulinate  (cytosol)
   KEGG R02272

13. 5-aminolevulinate hydro-lyase (adding 5-aminolevulinate and cyclizing; porphobilinogen-forming), EC 4.2.1.24
   2 5-Aminolevulinate => 2 H2O + H+ + Porphobilinogen  (cytosol)
   KEGG R00036

14. porphobilinogen:(4-[2-carboxyethyl]-3-[carboxymethyl]pyrrol-2-yl)methyltransferase (hydrolysing), EC 2.5.1.61, 4.3.1.8
   H2O + 4 Porphobilinogen => 4 NH3 + Hydroxymethylbilane  (cytosol)
   KEGG R00084

15. Hydroxymethylbilane hydro-lyase(cyclizing), EC 4.2.1.75
   Hydroxymethylbilane => H2O + UroporphyrinogenIII  (cytosol)
   KEGG R03165

16. S-Adenosyl-L-methionine:uroporphyrin-III C-methyltransferase, EC 2.1.1.107
   2 S-Adenosyl-L-methionine + UroporphyrinogenIII => 2 S-Adenosyl-homocysteine + H+ + Precorrin 2  (cytosol)
   KEGG R03194

17. S-Adenosyl-L-methionine:uroporphyrin-III C-methyltransferase, EC 1.3.1.76
   NAD + Precorrin 2 => NADH + 2 H+ + Sirohydrochlorin  (cytosol)
   KEGG R03947

18. S-Adenosyl-L-methionine:uroporphyrin-III C-methyltransferase, EC 4.99.1.4
   Sirohydrochlorin + Fe2+ => 2 H+ + Siroheme  (cytosol)
   KEGG R02864

19. Uroporphyrinogen-III carboxy-lyase, EC 4.1.1.37
   4 H+ + UroporphyrinogenIII => 4 CO2 + CoproporphyrinogenIII  (cytosol)
   KEGG R03197

20. Coproporphyrinogen:oxygen oxidoreductase(decarboxylating), EC 1.3.3.3
   O2 + 2 H+ + CoproporphyrinogenIII => 2 H2O + 2 CO2 + ProtoporphyrinogenIX  (cytosol)
   KEGG R03220

21. Nicotinate-nucleotide:dimethylbenzimidazole phospho-D-ribosyltransferase, EC 2.4.2.21
   Nicotinate ribonucleotide + Dimethylbenzimidazole <=> H+ + Niacin + alpha-Ribazole 5'-phosphate  (cytosol)
   Genes: cobT [PAP_RS03125]
   KEGG R04148

22. alpha-ribazole 5-phosphate phosphatase, EC 3.1.3.73
   H2O + alpha-Ribazole 5'-phosphate => Phosphate + alpha-Ribazole  (cytosol)
   KEGG R04594

23. protoheme ferro-lyase (protoporphyrin-forming), EC 4.99.1.1
   Protoporphyrin + Fe2+ => Heme + 2 H+  (cytosol)
   KEGG R00310

24. Protoporphyrinogen-IX:oxygen oxidoreductase, EC 1.3.3.4
   6 H2O + 2 Protoporphyrin => 3 O2 + 2 ProtoporphyrinogenIX  (cytosol)
   KEGG R03222

Genes: cbiB, cobO, PAP_RS02320, PAP_RS03135, cobS, PAP_RS03115, cobT